LPS core biosynthesis in Campylobacter massiliensis

Class: Bacterial outer membrane biogenesis. Proteins placed by automatic annotation (unreviewed entries).

Member: lipid IVA 3-deoxy-D-manno-octulosonic acid transferase (EC 2.4.99.12). Genes: waaA (H7R39_07095, A0A842J5D0)
  lipid IVA (E. coli) + CMP-3-deoxy-beta-D-manno-octulosonate = alpha-Kdo-(2->6)-lipid IVA (E. coli) + CMP + H(+) [RHEA:28066]
